A KEGG organism pathway
Organism: Bythopirellula goksoeyrii (Prokaryotes > Bacteria > Planctomycetota > Bythopirellula)
Derived from the reference map by orthology, which does not show that the pathway is active here.

Reaction sequence 1:
Step 1: D-Fructose 6-phosphate <=> D-Mannose 6-phosphate. D-Mannose 6-phosphate <=> D-Fructose 6-phosphate (R00772, EC 5.3.1.8). Catalysed by mannose-6-phosphate isomerase: gmuF (Pr1d_00510).
Step 2: D-Mannose 6-phosphate <=> D-Mannose 1-phosphate (R01818, EC 5.4.2.8). Catalysed by phosphomannomutase: algC (Pr1d_17490).
Step 3: D-Mannose 1-phosphate <=> GDP-mannose. GTP + D-Mannose 1-phosphate <=> Diphosphate + GDP-mannose (R00885, EC 2.7.7.13). Catalysed by mannose-1-phosphate guanylyltransferase: manC (Pr1d_43660).
Step 4: GDP-mannose => GDP-4-dehydro-6-deoxy-D-mannose. GDP-mannose <=> GDP-4-dehydro-6-deoxy-D-mannose + H2O (R00888, EC 4.2.1.47). Catalysed by GDPmannose 4,6-dehydratase: gmd (Pr1d_51970).
Step 5: GDP-4-dehydro-6-deoxy-D-mannose => GDP-4-amino-4,6-dideoxy-alpha-D-mannose. GDP-4-amino-4,6-dideoxy-alpha-D-mannose + 2-Oxoglutarate <=> GDP-4-dehydro-6-deoxy-D-mannose + L-Glutamate (R10460, EC 2.6.1.102). Catalysed by perosamine synthetase: epsN_1 (Pr1d_21090).

Reaction sequence 2:
Step 1: alpha-D-Galactose => alpha-D-Galactose 1-phosphate. ATP + alpha-D-Galactose <=> ADP + alpha-D-Galactose 1-phosphate (R01092, EC 2.7.1.6). Catalysed by galactokinase: galK (Pr1d_24680).
Step 2: alpha-D-Galactose 1-phosphate <=> UDP-alpha-D-galactose. UDP-glucose + alpha-D-Galactose 1-phosphate <=> D-Glucose 1-phosphate + UDP-alpha-D-galactose (R00955, EC 2.7.7.12). Catalysed by UDPglucose--hexose-1-phosphate uridylyltransferase: galT (Pr1d_08650).

Reaction sequence 3 (genes listed for only part of it):
Step 1: alpha-D-Glucose => alpha-D-Glucose 6-phosphate. ATP + alpha-D-Glucose <=> ADP + alpha-D-Glucose 6-phosphate (R01786, EC 2.7.1.2). Catalysed by glucokinase: nagK (Pr1d_22110).
Step 2: alpha-D-Glucose 6-phosphate <=> D-Glucose 1-phosphate. D-Glucose 1-phosphate <=> alpha-D-Glucose 6-phosphate (R00959, EC 5.4.2.2). Catalysed by phosphoglucomutase: pgcA (Pr1d_17840).
Step 3: D-Glucose 1-phosphate <=> UDP-glucose. Reaction R00289. No gene is listed for this step.

Reaction sequence 4 (genes listed for only part of it):
Step 1: D-Fructose 6-phosphate => D-Glucosamine 6-phosphate. L-Glutamine + D-Fructose 6-phosphate <=> L-Glutamate + D-Glucosamine 6-phosphate (R00768, EC 2.6.1.16). Catalysed by glutamine---fructose-6-phosphate transaminase (isomerizing): glmS (Pr1d_18220).
Step 2: D-Glucosamine 6-phosphate => N-Acetyl-D-glucosamine 6-phosphate. Reaction R02058. No gene is listed for this step.
Step 3: N-Acetyl-D-glucosamine 6-phosphate <=> N-Acetyl-alpha-D-glucosamine 1-phosphate. Reaction R08193. No gene is listed for this step.
Step 4: N-Acetyl-alpha-D-glucosamine 1-phosphate => UDP-N-acetyl-alpha-D-glucosamine. UTP + N-Acetyl-alpha-D-glucosamine 1-phosphate <=> Diphosphate + UDP-N-acetyl-alpha-D-glucosamine (R00416, EC 2.7.7.23). Catalysed by UDP-N-acetylglucosamine/UDP-N-acetylgalactosamine diphosphorylase: Pr1d_43800; UDP-N-acetylglucosamine pyrophosphorylase: glmU (Pr1d_15430).

Reaction sequence 5 (genes listed for only part of it):
Step 1: UDP-glucose => UDP-glucuronate. UDP-glucose + H2O + 2 NAD+ <=> UDP-glucuronate + 2 NADH + 2 H+ (R00286, EC 1.1.1.22). Catalysed by UDPglucose 6-dehydrogenase: tuaD (Pr1d_49050).
Step 2: UDP-glucuronate => UDP-D-xylose. UDP-glucuronate <=> UDP-D-xylose + CO2 (R01384, EC 4.1.1.35). Catalysed by UDP-glucuronate decarboxylase: Pr1d_08800.
Step 3: UDP-D-xylose <=> UDP-L-arabinose. Reaction R01473. No gene is listed for this step.

Further reactions:
  UDP-N-acetyl-3-(1-carboxyvinyl)-D-glucosamine => UDP-N-acetylmuramate. UDP-N-acetylmuramate + NAD+ <=> UDP-N-acetyl-3-(1-carboxyvinyl)-D-glucosamine + NADH + H+ (R03191, EC 1.3.1.98). Catalysed by UDP-N-acetylmuramate dehydrogenase: murB (Pr1d_26540).
  UDP-N-acetyl-3-(1-carboxyvinyl)-D-glucosamine => UDP-N-acetylmuramate. UDP-N-acetylmuramate + NADP+ <=> UDP-N-acetyl-3-(1-carboxyvinyl)-D-glucosamine + NADPH + H+ (R03192, EC 1.3.1.98). Catalysed by UDP-N-acetylmuramate dehydrogenase: murB.
  N-Acetyl-alpha-D-galactosamine 1-phosphate <=> UDP-N-acetyl-D-galactosamine. UTP + N-Acetyl-alpha-D-galactosamine 1-phosphate <=> Diphosphate + UDP-N-acetyl-D-galactosamine (R10183, EC 2.7.7.83). Catalysed by UDP-N-acetylglucosamine/UDP-N-acetylgalactosamine diphosphorylase: Pr1d_43800.
  1,6-Anhydro-N-acetyl-beta-muramate => N-Acetylmuramic acid 6-phosphate. ATP + 1,6-Anhydro-N-acetyl-beta-muramate + H2O <=> ADP + N-Acetylmuramic acid 6-phosphate (R12755, EC 2.7.1.170). Catalysed by anhydro-N-acetylmuramic acid kinase: anmK_1 (Pr1d_01640), anmK_2 (Pr1d_45070), anmK_3 (Pr1d_45130).
  UDP-glucose <=> UDP-alpha-D-galactose (R00291, EC 5.1.3.2). Catalysed by UDP-glucose 4-epimerase: galE_2 (Pr1d_46170).
  D-Glucosamine 6-phosphate => D-Fructose 6-phosphate. D-Glucosamine 6-phosphate + H2O <=> D-Fructose 6-phosphate + Ammonia (R00765, EC 3.5.99.6). Catalysed by glucosamine-6-phosphate deaminase: nagB_1 (Pr1d_00390), nagB_2 (Pr1d_05370), nagB_3 (Pr1d_07050), Pr1d_07120, nagB_4 (Pr1d_35730).
  UDP-N-acetyl-alpha-D-glucosamine <=> UDP-N-acetyl-D-galactosamine (R00418, EC 5.1.3.7). Catalysed by UDP-N-acetylglucosamine/UDP-N-acetyl-alpha-D-glucosaminouronate 4-epimerase: Pr1d_33310.
  UDP-N-acetyl-alpha-D-glucosamine <=> UDP-N-acetyl-D-mannosamine (R00420, EC 5.1.3.14). Catalysed by UDP-N-acetylglucosamine 2-epimerase (non-hydrolysing): wbpI (Pr1d_33330).
  N-Acetyl-D-glucosamine 6-phosphate => D-Glucosamine 6-phosphate. N-Acetyl-D-glucosamine 6-phosphate + H2O <=> D-Glucosamine 6-phosphate + Acetate (R02059, EC 3.5.1.25). Catalysed by N-acetylglucosamine-6-phosphate deacetylase: nagA_1 (Pr1d_05360).
  N-Acetylmuramic acid 6-phosphate <=> N-Acetyl-D-glucosamine 6-phosphate. (R)-Lactate + N-Acetyl-D-glucosamine 6-phosphate <=> N-Acetylmuramic acid 6-phosphate + H2O (R08555, EC 4.2.1.126). Catalysed by N-acetylmuramic acid 6-phosphate etherase: murQ (Pr1d_45090).
  alpha-D-Glucose 6-phosphate <=> beta-D-Fructose 6-phosphate (R02740, EC 5.3.1.9). Catalysed by glucose-6-phosphate isomerase: pgi (Pr1d_38970).
  alpha-D-Glucose 6-phosphate <=> D-Fructose 6-phosphate (R13199, EC 5.3.1.9). Catalysed by glucose-6-phosphate isomerase: pgi.
  D-Glucose 1-phosphate <=> ADP-glucose. ATP + D-Glucose 1-phosphate <=> Diphosphate + ADP-glucose (R00948, EC 2.7.7.27). Catalysed by glucose-1-phosphate adenylyltransferase: glgC_1 (Pr1d_15860), glgC_2 (Pr1d_53270).
  D-Glucose 1-phosphate <=> CDP-glucose. CTP + D-Glucose 1-phosphate <=> Diphosphate + CDP-glucose (R00956, EC 2.7.7.33). Catalysed by glucose-1-phosphate cytidylyltransferase: rfbF (Pr1d_21110).
  Arabinan => L-Arabinose. Arabinan + H2O <=> Arabinan + L-Arabinose (R01762, EC 3.2.1.55). Catalysed by alpha-L-arabinofuranosidase: abf2_1 (Pr1d_47390), abf2_2 (Pr1d_48480).
  GDP-mannose <=> GDP-L-galactose (R00889, EC 5.1.3.18). Catalysed by GDP-D-mannose 3', 5'-epimerase: fcl_1 (Pr1d_19730).
  GDP-mannose <=> GDP-L-gulose (R07672, EC 5.1.3.18). Catalysed by GDP-D-mannose 3', 5'-epimerase: fcl_1.
  GDP-L-fucose <=> GDP-4-dehydro-6-deoxy-D-mannose. GDP-L-fucose + NADP+ <=> GDP-4-dehydro-6-deoxy-D-mannose + NADPH + H+ (R05692, EC 1.1.1.271). Catalysed by GDP-L-fucose synthase: fcl_1, fcl_2 (Pr1d_51980).
  D-Fructose => D-Fructose 6-phosphate. ATP + D-Fructose <=> ADP + D-Fructose 6-phosphate (R00760, EC 2.7.1.4). Catalysed by fructokinase: kdgK_2 (Pr1d_18260), frlD (Pr1d_47130).

Other genes on the map:
  nanA (Pr1d_47290): N-acetylneuraminate lyase [K01639; EC 4.1.3.3]
  wbpA (Pr1d_33320): UDP-N-acetyl-D-glucosamine 6-dehydrogenase [K13015; EC 1.1.1.136]
  gfo_4 (Pr1d_26600): Glucose--fructose oxidoreductase precursor [K13020; EC 1.1.1.335]

This pathway is Amino sugar and nucleotide sugar metabolism - Bythopirellula goksoeyrii.
KEGG pathway bgok00520
Class: Metabolism > Glycan biosynthesis and metabolism

Modules complete in this genome:
  UDP-Gal biosynthesis, Gal => UDP-Gal (M00554)
  GDP-D-Rha4N biosynthesis, Fru-6P => GDP-D-Rha4N (M01006)
  GDP-Man biosynthesis, Fru-6P => GDP-Man (M01000)
